Carbohydrate-active enzymes of one genome, by CAZy family (locus or protein name [GenBank protein]).
Glycoside Hydrolases (GH) in 34 proteins; GlycosylTransferases (GT) in 48 proteins; Polysaccharide Lyases (PL) in 3 proteins; Carbohydrate Esterases (CE) in 3 proteins; Carbohydrate-Binding Modules (CBM) in 9 proteins

GH3
  NCTC10937_03366 (Bglb_2) [SQF99222.1]
  NCTC10937_01953 (NagZ) [SQF97833.1]
  NCTC10937_01276 (BglX) [SQF96507.1]
  NCTC10937_03134 (Bglb_1) [SQF98998.1]
GH13
  NCTC10937_02795 (TreS) [SQF98662.1]
  NCTC10937_02549 (TreY) [SQF98420.1]
  NCTC10937_02796 (Glge2) [SQF98663.1]
  NCTC10937_02718 [SQF98589.1]
GH15
  NCTC10937_02310 [SQF98185.1]
  NCTC10937_02558 [SQF98429.1]
GH17+GT2
  NCTC10937_01457 (BcsA) [SQF97353.1]
GH23
  NCTC10937_01388 (Mltf_1) [SQF97059.1]
  NCTC10937_02242 (Mltf_2) [SQF98118.1]
  NCTC10937_01940 (SlT) [SQF97820.1]
GH23+CBM50+CBM50+CBM50
  NCTC10937_03663 (MltD) [SQF99512.1]
GH24
  NCTC10937_00303 [SQF93838.1]
GH31
  NCTC10937_01856 (YicI) [SQF97737.1]
GH33
  NCTC10937_02199 [SQF98076.1]
GH39
  NCTC10937_03572 [SQF99422.1]
  NCTC10937_01930 [SQF97810.1]
GH73
  NCTC10937_03830 (FlgJ) [SQF99673.1]
GH77
  NCTC10937_02550 (MalQ) [SQF98421.1]
GH102
  NCTC10937_04664 (MltA) [SQG00475.1]
GH103
  NCTC10937_04784 (Mltb_2) [SQG00589.1]
  NCTC10937_04778 (Mltb_1) [SQG00583.1]
GH186
  NCTC10937_05254 (MdoD) [SQG01033.1]
  NCTC10937_00518 (MdoG) [SQF94250.1]
GHnc
  NCTC10937_04072 [SQF99904.1]
  NCTC10937_01713 (YceG) [SQF97599.1]
  NCTC10937_04783 [SQG00588.1]
GT2
  NCTC10937_04284 [SQG00111.1]
  NCTC10937_00632 [SQF94468.1]
  NCTC10937_04641 (SpsA) [SQG00452.1]
  NCTC10937_01333 (Kfoc_1) [SQF96669.1]
  NCTC10937_03565 (Kfoc_2) [SQF99415.1]
  NCTC10937_03570 [SQF99420.1]
  NCTC10937_01146 (YfdH) [SQF95906.1]
  NCTC10937_04635 [SQG00446.1]
  NCTC10937_04913 [SQG00705.1]
  NCTC10937_00519 (MdoH) [SQF94252.1]
  NCTC10937_04671 [SQG00482.1]
  NCTC10937_02089 (PgaC) [SQF97968.1]
GT4
  NCTC10937_04676 (Mfpsa_2) [SQG00487.1]
  NCTC10937_01929 [SQF97809.1]
  NCTC10937_04693 [SQG00504.1]
  NCTC10937_01928 [SQF97808.1]
  NCTC10937_03573 [SQF99423.1]
  NCTC10937_00693 (RfaG) [SQF94573.1]
  NCTC10937_01931 [SQF97811.1]
  NCTC10937_03575 (Pimb_2) [SQF99425.1]
  NCTC10937_04678 [SQG00489.1]
  NCTC10937_01252 (Mgta_1) [SQF96451.1]
  NCTC10937_00707 (Pimb_1) [SQF94651.1]
  NCTC10937_04345 (Mgta_2) [SQG00172.1]
  NCTC10937_03571 (Mfpsa_1) [SQF99421.1]
GT4+GH176
  NCTC10937_04644 (MshA) [SQG00455.1]
GT4+GT4+GT4
  NCTC10937_04687 (Mfpsa_3) [SQG00498.1]
GT5
  NCTC10937_02552 (GlgA) [SQF98423.1]
GT9
  NCTC10937_00692 (RfaC) [SQF94572.1]
  NCTC10937_00691 (RfaF) [SQF94571.1]
GT19
  NCTC10937_01480 (LpxB) [SQF97375.1]
GT28
  NCTC10937_01077 (MurG) [SQF95733.1]
GT30
  NCTC10937_00720 (KdtA) [SQF94667.1]
GT35
  NCTC10937_00514 (MalP) [SQF94241.1]
GT41
  NCTC10937_03758 (Ubig_1) [SQF99602.1]
GT51
  NCTC10937_04481 (MrcB) [SQG00301.1]
  NCTC10937_00603 (MrcA) [SQF94412.1]
  NCTC10937_00865 (PonA) [SQF94911.1]
  NCTC10937_00355 (MtgA) [SQF93937.1]
GT104
  NCTC10937_03945 [SQF99779.1]
GT119
  NCTC10937_01076 (FtsW) [SQF95731.1]
  NCTC10937_04785 (MrdB) [SQG00590.1]
GTnc
  NCTC10937_04630 (Arnc_1) [SQG00441.1]
  NCTC10937_00710 (SsG) [SQF94654.1]
  NCTC10937_04640 (Arnc_2) [SQG00451.1]
  NCTC10937_02543 [SQF98414.1]
  NCTC10937_02463 [SQF98338.1]
PL5
  NCTC10937_04290 (AlgL) [SQG00117.1]
PL7
  NCTC10937_01804 (Alya_2) [SQF97685.1]
  NCTC10937_00652 (Alya_1) [SQF94507.1]
CE4
  NCTC10937_00433 [SQF94082.1]
  NCTC10937_03761 [SQF99605.1]
CE11
  NCTC10937_01083 (LpxC) [SQF95746.1]
CBM48+GH13
  NCTC10937_02547 (GlgX) [SQF98418.1]
  NCTC10937_02794 (GlgB) [SQF98661.1]
  NCTC10937_02551 (TreZ) [SQF98422.1]
CBM50
  NCTC10937_00246 (YgaU) [SQF93779.1]
  NCTC10937_01497 (NlpD) [SQF97392.1]
  NCTC10937_00752 (Amic_1) [SQF94707.1]
  NCTC10937_00015 [SQF93305.1]
  NCTC10937_03962 (XlyA) [SQF99796.1]

Together, these records describe Paucimonas lemoignei NCTC10937.